XMP biosynthesis via de novo pathway in Caldicellulosiruptor hydrothermalis 108

Class: Purine metabolism. Proteins placed by automatic annotation (unreviewed entries).

Sub-pathway: XMP from IMP
Step 1 of 1: IMP dehydrogenase (EC 1.1.1.205). Genes: guaB (Calhy_1113, E4Q8J0)
  IMP + NAD(+) + H2O = XMP + NADH + H(+) [RHEA:11708]
